FAD biosynthesis in Corynebacterium hylobatis

Class: Cofactor biosynthesis. Proteins placed by automatic annotation (unreviewed entries).

Sub-pathway: FAD from FMN
Step 1 of 1: FAD synthase (EC 2.7.7.2); riboflavin kinase (EC 2.7.1.26). Genes: EAH68_11750 (A0A430HWL9)
  FMN + ATP + H(+) = FAD + diphosphate [RHEA:17237]
  riboflavin + ATP = FMN + ADP + H(+) [RHEA:14357]
